Organism: Natronorubrum sediminis. Proteins placed by automatic annotation (unreviewed entries).

Sub-pathway: dUMP from dCTP (dUTP route)
Step 1 of 2: dCTP deaminase (EC 3.5.4.13). Genes: dcd (SAMN04487967_0334, A0A1H6FM02)
  dCTP + H2O + H(+) = dUTP + NH4(+) [RHEA:22680]

Pathway: dUMP biosynthesis (pyrimidine metabolism) in Natronorubrum sediminis.
